L-tryptophan biosynthesis in Lentibacillus cibarius

Class: Amino-acid biosynthesis. Proteins placed by automatic annotation (unreviewed entries).

Sub-pathway: L-tryptophan from chorismate
Step 1 of 5: anthranilate synthase (EC 4.1.3.27). Genes: trpE (FH966_05945, A0A549YHD1)
  chorismate + L-glutamine = anthranilate + pyruvate + L-glutamate + H(+) [RHEA:21732]
Step 2 of 5: anthranilate phosphoribosyltransferase (EC 2.4.2.18). Genes: trpD (FH966_05935, A0A549YHD2)
  N-(5-phospho-beta-D-ribosyl)anthranilate + diphosphate = 5-phospho-alpha-D-ribose 1-diphosphate + anthranilate [RHEA:11768]
Step 3 of 5: phosphoribosylanthranilate isomerase (EC 5.3.1.24). Genes: trpF (FH966_05925, A0A549YHC0)
  N-(5-phospho-beta-D-ribosyl)anthranilate = 1-(2-carboxyphenylamino)-1-deoxy-D-ribulose 5-phosphate [RHEA:21540]
Step 4 of 5: indole-3-glycerol-phosphate synthase (EC 4.1.1.48). Genes: trpC (FH966_05930, A0A549YHB6)
  1-(2-carboxyphenylamino)-1-deoxy-D-ribulose 5-phosphate + H(+) = (1S,2R)-1-C-(indol-3-yl)glycerol 3-phosphate + CO2 + H2O [RHEA:23476]
Step 5 of 5: tryptophan synthase (EC 4.2.1.20). Genes: trpB (FH966_00950, A0A549YET2), trpB (FH966_05920, A0A549YHA7), trpA (FH966_05915, A0A549YHB5)
  (1S,2R)-1-C-(indol-3-yl)glycerol 3-phosphate + L-serine = D-glyceraldehyde 3-phosphate + L-tryptophan + H2O [RHEA:10532]
